# Glycerolipid metabolism - Equus asinus (ass)
KEGG pathway eai00561
Organism: Equus asinus (ass) (Eukaryotes > Animals > Mammals > Perissodactyla)
Genes are placed on KEGG's reference pathway by orthology. The organism may not use every step.
Class: Metabolism > Lipid metabolism

[Triacylglycerol biosynthesis (module M00089, complete in this genome)]
1) sn-Glycerol 3-phosphate => 1-Acyl-sn-glycerol 3-phosphate. sn-Glycerol 3-phosphate + Acyl-CoA <=> 1-Acyl-sn-glycerol 3-phosphate + CoA (R00851, EC 2.3.1.15). Catalysed by glycerol-3-phosphate O-acyltransferase 1/2: GPAM (106837547), GPAT2 (106845802); glycerol-3-phosphate O-acyltransferase 3/4: GPAT4 (106828949), GPAT3 (106846415).
2) 1-Acyl-sn-glycerol 3-phosphate => Phosphatidate. Phosphatidate + CoA <=> 1-Acyl-sn-glycerol 3-phosphate + Acyl-CoA (R02241, EC 2.3.1.51). Catalysed by lysophosphatidate acyltransferase: AGPAT1 (106831020), AGPAT2 (106845562); lysocardiolipin and lysophospholipid acyltransferase: LCLAT1 (106847244); lysophospholipid acyltransferase 1/2: MBOAT2 (106847428), MBOAT1 (106847808); lysophosphatidic acid acyltransferase / lysophosphatidylinositol acyltransferase: AGPAT3 (106824447), AGPAT4 (106842048); lysophosphatidiate acyltransferase: AGPAT5 (106841377).
3) Phosphatidate => 1,2-Diacyl-sn-glycerol. Phosphatidate + H2O <=> 1,2-Diacyl-sn-glycerol + Orthophosphate (R02239, EC 3.1.3.4). Catalysed by phospholipid phosphatase: PLPP3 (106833476), PLPP1 (106843361), PLPP2 (106846459); phosphatidate phosphatase LPIN: LPIN2 (106825863), LPIN3 (106834355), LPIN1 (106835604), 106837268; diacylglycerol diphosphate phosphatase / phosphatidate phosphatase: PLPP5 (106824657), PLPP4 (106846939).
4) 1,2-Diacyl-sn-glycerol => Triacylglycerol. Triacylglycerol + CoA <=> 1,2-Diacyl-sn-glycerol + Acyl-CoA (R02251, EC 2.3.1.20). Catalysed by diacylglycerol O-acyltransferase 1: DGAT1 (106841896); diacylglycerol O-acyltransferase 2: DGAT2 (106840399); 2-acylglycerol O-acyltransferase 3: MOGAT3 (106839343).

[Acylglycerol degradation (module M00098, complete in this genome)]
1) Triacylglycerol => 1,2-Diacyl-sn-glycerol. Triacylglycerol + H2O <=> 1,2-Diacyl-sn-glycerol + Fatty acid (R02250, EC 3.1.1.3). Catalysed by bile salt-stimulated lipase: CEL (106845365); patatin-like phospholipase domain-containing protein 3: PNPLA3 (106845951); pancreatic triacylglycerol lipase: PNLIP (106836386); pancreatic lipase-related protein 1: PNLIPRP1 (106836425); pancreatic lipase-related protein 2: 106836385; pancreatic lipase-related protein 3: PNLIPRP3 (106836387); gastric triacylglycerol lipase: LIPF (106822175), 106822177; patatin-like phospholipase domain-containing protein 2: PNPLA2 (106824961); hepatic triacylglycerol lipase: LIPC (106830044); endothelial lipase: LIPG (106834584).
2) 1,2-Diacyl-sn-glycerol => 1-Acylglycerol. 1,2-Diacyl-sn-glycerol + H2O <=> 1-Acylglycerol + Fatty acid (R02687, EC 3.1.1.3). Catalysed by bile salt-stimulated lipase: CEL; patatin-like phospholipase domain-containing protein 3: PNPLA3; pancreatic triacylglycerol lipase: PNLIP; pancreatic lipase-related protein 1: PNLIPRP1; pancreatic lipase-related protein 2: 106836385; pancreatic lipase-related protein 3: PNLIPRP3; gastric triacylglycerol lipase: LIPF, 106822177; patatin-like phospholipase domain-containing protein 2: PNPLA2; hepatic triacylglycerol lipase: LIPC; endothelial lipase: LIPG.
3) 1-Acylglycerol => Glycerol. 1-Acylglycerol + H2O <=> Glycerol + Fatty acid (R01351, EC 3.1.1.23). Catalysed by acylglycerol lipase: MGLL (106834470); abhydrolase domain-containing protein 16A: ABHD16A (106825056).

[Further reactions]
Glycerol => sn-Glycerol 3-phosphate. ATP + Glycerol <=> ADP + sn-Glycerol 3-phosphate (R00847, EC 2.7.1.30). Catalysed by glycerol kinase: GK2 (106828061), GK (106832708).
1-Acylglycerol => 1-Acyl-sn-glycerol 3-phosphate. ATP + 1-Acylglycerol <=> ADP + 1-Acyl-sn-glycerol 3-phosphate (R02757, EC 2.7.1.94). Catalysed by acylglycerol kinase: AGK (106842613).
1-Acylglycerol => 1,2-Diacyl-sn-glycerol. Acyl-CoA + 1-Acylglycerol <=> CoA + 1,2-Diacyl-sn-glycerol (R03755, EC 2.3.1.22). Catalysed by 2-acylglycerol O-acyltransferase 3: MOGAT3; 2-acylglycerol O-acyltransferase 2: MOGAT2 (106840400); 2-acylglycerol O-acyltransferase 1: MOGAT1 (106832474).
1,2-Diacyl-sn-glycerol => Phosphatidate. ATP + 1,2-Diacyl-sn-glycerol <=> ADP + Phosphatidate (R02240, EC 2.7.1.107). Catalysed by diacylglycerol kinase (ATP): DGKK (106822121), DGKQ (106825420), DGKI (106829983), DGKG (106834547), DGKB (106838010), DGKA (106841300), DGKE (106843848), DGKZ (106843931), DGKD (106844853), DGKH (106847557).
Digalactosyl-diacylglycerol => 1,2-Diacyl-3-beta-D-galactosyl-sn-glycerol. Digalactosyl-diacylglycerol + H2O <=> 1,2-Diacyl-3-beta-D-galactosyl-sn-glycerol + D-Galactose (R04470, EC 3.2.1.22). Catalysed by alpha-galactosidase: GLA (106823092).
Triacylglycerol => Fatty acid + 1,2-Diacyl-sn-glycerol. Glycerol + Fatty acid <=> Triacylglycerol (R01350, EC 3.1.1.34). Catalysed by lipoprotein lipase: LPL (106831205).
1-Acylglycerol => 1,2-Diacyl-sn-glycerol. 2,3-Dehydroacyl-CoA + 1-Acylglycerol <=> CoA + 1,2-Diacyl-sn-glycerol (R03756, EC 2.3.1.22). Catalysed by 2-acylglycerol O-acyltransferase 3: MOGAT3; 2-acylglycerol O-acyltransferase 2: MOGAT2; 2-acylglycerol O-acyltransferase 1: MOGAT1.
Glycerone => Glycerone phosphate. ATP + Glycerone <=> ADP + Glycerone phosphate (R01011, EC 2.7.1.29). Catalysed by triose/dihydroxyacetone kinase / FAD-AMP lyase (cyclizing): TKFC (106847572).
Glycerol <=> D-Glyceraldehyde. Glycerol + NAD+ <=> D-Glyceraldehyde + NADH + H+ (R01036, EC 1.1.1.21). Catalysed by aldehyde reductase: AKR1B1 (106830010).
D-Glyceraldehyde <=> D-Glycerate. D-Glyceraldehyde + NAD+ + H2O <=> D-Glycerate + NADH + H+ (R01752, EC 1.2.1.3). Catalysed by aldehyde dehydrogenase (NAD+): ALDH16A1 (106838292), ALDH3A2 (106838849), ALDH2 (106842261), ALDH1B1 (106843896); aldehyde dehydrogenase family 9 member A1: ALDH9A1 (106831128); aldehyde dehydrogenase family 7 member A1: ALDH7A1 (106842819).
D-Glycerate => 2-Phospho-D-glycerate. D-Glycerate + ATP <=> 2-Phospho-D-glycerate + ADP (R08572, EC 2.7.1.165). Catalysed by glycerate 2-kinase: GLYCTK (106821752).
Glycerol <=> D-Glyceraldehyde. Glycerol + NADP+ <=> D-Glyceraldehyde + NADPH + H+ (R01041, EC 1.1.1.2, 1.1.1.21). Catalysed by alcohol dehydrogenase (NADP+): AKR1A1 (106826141); aldehyde reductase: AKR1B1.

[Compounds on the reference map, across all species]
UDP-glucose; Acyl-CoA; sn-Glycerol 3-phosphate; D-Glucose 1-phosphate; Glycerone phosphate; Glycerol; Fatty acid; Acyl-[acyl-carrier protein]; Glycerone; 3-Phospho-D-glycerate; D-Glycerate; Phosphatidate; Triacylglycerol; D-Glyceraldehyde; 2-Phospho-D-glycerate; 1,2-Diacyl-sn-glycerol; 1-Acyl-sn-glycerol 3-phosphate; 3-Hydroxypropanal; 1-Acylglycerol; Acyl phosphate; Propane-1,3-diol; 1,2-Diacyl-3-beta-D-galactosyl-sn-glycerol; 3-D-Glucosyl-1,2-diacylglycerol; 2-Acyl-3-O-(beta-D-galactosyl)-sn-glycerol; 1,2-Diacyl-3-[3-(alpha-D-N-acetylneuraminyl)-beta-D-galactosyl]-sn-glycerol; 3-beta-D-Galactosyl-sn-glycerol; Digalactosyl-diacylglycerol; Acyl1-monogalactosyl-diacylglycerol; Diglucosyldiacylglycerol; Glycerophosphoglycoglycerolipid; Lipoteichoic acid; 1,2-Diacyl-3-alpha-D-glucosyl-sn-glycerol; alpha-Kojibiosyldiacylglycerol; UDP-6-sulfoquinovose; Sulfoquinovosyldiacylglycerol; Glycerophosphoglycoglycerolipid; Lipoteichoic acid; 1,2-Diacyl-3-O-[beta-D-galactosyl-(1->6)-beta-D-galactosyl]-sn-glycerol

[Modules complete in this genome]
Acylglycerol degradation (M00098)
Triacylglycerol biosynthesis (M00089)

[Related pathways]
Glycolysis / Gluconeogenesis; Fatty acid degradation; Glycerophospholipid metabolism
